IRIS COLOBOMA
Mus musculus, Rat Genome Database disease ontology annotations

This is an eye disease characterized by missing pieces of tissue in structures that form the iris.

Identifier: DOID:9001575
Parent terms: is a coloboma
Evidence codes: ISO sequence orthology

Genes annotated directly (18):
- Chd7 (chromodomain helicase DNA binding protein 7): ISO from ClinVar PMID:16169932
- Cc2d2a (coiled-coil and C2 domain containing 2A): ISO from ClinVar PMID:16199547
- Rbp4 (retinol binding protein 4, plasma): ISO from ClinVar PMID:25910211
- Puf60 (poly-U binding splicing factor 60): ISO from ClinVar PMID:25741868
- Dync1h1 (dynein cytoplasmic 1 heavy chain 1): ISO from ClinVar
- Pax6 (paired box 6): ISO from ClinVar PMID:25741868
- Prr12 (proline rich 12): ISO from ClinVar PMID:25741868
- Satb2 (special AT-rich sequence binding protein 2): ISO from ClinVar PMID:25741868
- Kmt2d (lysine (K)-specific methyltransferase 2D): ISO from ClinVar PMID:25741868
- Bcor (BCL6 interacting corepressor): ISO from ClinVar
- Ash1l (ASH1 like histone lysine methyltransferase): ISO from ClinVar PMID:25741868
- Stag2 (STAG2 cohesin complex component): ISO from ClinVar PMID:25741868
- Col3a1 (collagen, type III, alpha 1): ISO from ClinVar PMID:25741868
- Tmem67 (transmembrane protein 67): ISO from ClinVar PMID:25741868
- Notch2 (notch 2): ISO from ClinVar PMID:19445024
- Ppp2r5c (protein phosphatase 2, regulatory subunit B', gamma): ISO from ClinVar PMID:25741868
- Tfap2a (transcription factor AP-2, alpha): ISO from ClinVar PMID:25741868
- Mmachc (methylmalonic aciduria cblC type, with homocystinuria): ISO from ClinVar PMID:19370762
